Pathway: beta-Lactam resistance - Xanthomonas theicola
KEGG pathway xth01501
Organism: Xanthomonas theicola (Prokaryotes > Bacteria > other Gammaproteobacteria > Xanthomonas)
Projected from a reference pathway through KEGG orthologs, so not all of it need apply to this organism.
Only part of this genome's gene assignments is listed here.
Class: Human Diseases > Drug resistance: antimicrobial

## Interactions and regulation (reference wiring, genes placed by orthology)
  Key: -> activation, -| inhibition, => induced expression, =| repressed expression, --- binding, -+- dissociation, ..> indirect effect, -/- lost interaction, ... state change.
  nagZ -| G4Q83_10880 [blaI] (indirect effect)
  G4Q83_03465 [ampC] -| beta-Lactam antibiotics
  beta-Lactam antibiotics -| G4Q83_05395 [mrcA]; mrdA; G4Q83_13840 [ftsI]; the complex of G4Q83_04540 [acrB] group (G4Q83_04540 [acrB], G4Q83_08925 [acrB], G4Q83_09675 [acrB], G4Q83_10380 [acrB]) + G4Q83_04545 [acrA] group (G4Q83_04545 [acrA], G4Q83_08305 [acrA], G4Q83_08920 [acrA], G4Q83_09670 [acrA], G4Q83_10375 [acrA]) + G4Q83_03305 [tolC]/G4Q83_13275 [oprM]
  beta-Lactam antibiotics -> G4Q83_10875 [blaR1]
  G4Q83_10875 [blaR1] -| G4Q83_10880 [blaI]

## Genes
  nagZ (G4Q83_00625): beta-N-acetylhexosaminidase [K01207; EC 3.2.1.52]
  G4Q83_03465: beta-lactamase family protein [K01467; EC 3.5.2.6]
  G4Q83_10880: BlaI\/MecI\/CopY family transcriptional regulator [K02171]
  G4Q83_10875: TonB family protein [K02172]
  G4Q83_04545: efflux RND transporter periplasmic adaptor subunit [K03585]
  G4Q83_08305: efflux RND transporter periplasmic adaptor subunit [K03585]
  G4Q83_08920: efflux RND transporter periplasmic adaptor subunit [K03585]
  G4Q83_09670: efflux RND transporter periplasmic adaptor subunit [K03585]
  G4Q83_10375: efflux RND transporter periplasmic adaptor subunit [K03585]
  G4Q83_13840: penicillin-binding protein 2 [K03587; EC 3.4.16.4]
  G4Q83_05395: penicillin-binding protein 1A [K05366; EC 2.4.99.28, 3.4.16.4]
  mrdA (G4Q83_16210): penicillin-binding protein 2 [K05515; EC 3.4.16.4]
  G4Q83_03305: TolC family outer membrane protein [K12340]
  G4Q83_04540: efflux RND transporter permease subunit [K18138]
  G4Q83_08925: efflux RND transporter permease subunit [K18138]
  G4Q83_09675: efflux RND transporter permease subunit [K18138]
  G4Q83_10380: multidrug efflux RND transporter permease subunit [K18138]
  G4Q83_13275: efflux transporter outer membrane subunit [K18139]
